Glutathione metabolism in Qiania dongpingensis
Subsystem of 2763669.3 (emmamglass/ProbioticsAndWomensHealth), a genome-scale metabolic model of Qiania dongpingensis. It holds 9 reactions and 6 genes.
The model file names no subsystems; reactions are grouped by the subsystem or pathway that their identifiers have in BiGG, VMH, KEGG or MetaCyc, so a group may be only a fragment of its pathway.
The model names genes by KEGG entries, such as blj:BLD_0231. These are probably homologs, not this organism's own genes.

- Cadaverine + S-Adenosylmethioninamine <=> Aminopropylcadaverine + H+ + 5-Methylthioadenosine in the cytosol. S-adenosylmethioninamine:cadaverine 3-aminopropyltransferase (EC 2.5.1.16), encoded by blj:BLD_0231.
- NADP + Isocitrate => NADPH + CO2 + 2-Oxoglutarate in the cytosol. Isocitrate Dehydrogenase (Nadp+) (EC 1.1.1.42), encoded by cbol:CGC65_30340.
- R-S-Glutathione + H2O <=> R-S-Cysteinylglycine + L-Glutamate in the cytosol. (5-Glutamyl)-peptide:amino-acid 5-glutamyltransferase (EC 2.3.2.2), encoded by roo:G5S37_31785.
- H2O + GSH <=> L-Glutamate + Cys-Gly in the cytosol. Glutathione Gamma-Glutamylaminopeptidase (EC 2.3.2.2, 3.4.19.13), encoded by roo:G5S37_31785.
- L-Amino acid + GSH <=> (5-L-Glutamyl)-L-amino acid + Cys-Gly in the cytosol. Glutathione:L-Amino-Acid 5-Glutamyltransferase (EC 2.3.2.2), encoded by roo:G5S37_31785.
- H2O + Cys-Gly <=> Glycine + L-Cysteine in the cytosol. L-cysteinylglycine dipeptidase (EC 3.4.11.1, 3.4.11.2, 3.4.11.23), encoded by byl:A4V09_06095.
- H2O + R-S-Cysteinylglycine <=> R-S-Alanine + Glycine in the cytosol. Cytosol Aminopeptidase (EC 3.4.11.1, 3.4.11.2, 3.4.11.23), encoded by byl:A4V09_06095.
- H2O2 + 2 GSH => 2 H2O + Oxidized glutathione in the cytosol. GLUTATHIONE PEROXIDASE 6 (EC 1.11.1.9), encoded by cmiu:B1H56_04800.
- NADPH + H+ + Oxidized glutathione <=> NADP + 2 GSH in the cytosol. Glutathione Reductase (Nadph) (EC 1.6.4.2, 1.8.1.7), encoded by llm:llmg_2331.

Genes: blj:BLD_0231, cbol:CGC65_30340, cmiu:B1H56_04800, roo:G5S37_31785, llm:llmg_2331, byl:A4V09_06095